A KEGG organism pathway
Organism: Azospirillum doebereinerae (Prokaryotes > Bacteria > Alphaproteobacteria > Azospirillum)
Genes are placed on KEGG's reference pathway by orthology. The organism may not use every step.

## Reactions
- Homogentisate => 4-Maleylacetoacetate. Homogentisate + Oxygen <=> 4-Maleylacetoacetate (R02519, EC 1.13.11.5). Catalysed by homogentisate 1,2-dioxygenase: hmgA (ACIU1J_15030).
- 4-Maleylacetoacetate <=> 4-Fumarylacetoacetate (R03181, EC 5.2.1.2). Catalysed by maleylacetoacetate isomerase: maiA (ACIU1J_13140), maiA (ACIU1J_26215).
- 4-Fumarylacetoacetate => Fumarate + Acetoacetate. Acetoacetate + Fumarate <=> 4-Fumarylacetoacetate + H2O (R01364, EC 3.7.1.2). Catalysed by fumarylacetoacetate (FAA) hydrolase: ACIU1J_13090.
- Acrylic acid => Propenoyl-CoA. Acetyl-CoA + Acrylic acid <=> Acetate + Propenoyl-CoA (R05509, EC 2.8.3.12). Catalysed by glutaconate CoA-transferase, subunit A: ACIU1J_20840.
- Acrylamide => Acrylic acid. Acrylic acid + Ammonia <=> Acrylamide + H2O (R05551, EC 3.5.1.4). Catalysed by amidase: ACIU1J_16680.
- 2-Phenylacetamide => Phenylacetic acid. 2-Phenylacetamide + H2O <=> Phenylacetic acid + Ammonia (R02540, EC 3.5.1.4). Catalysed by amidase: ACIU1J_16680.

Name of this pathway: Styrene degradation - Azospirillum doebereinerae
KEGG pathway adj00643
Class: Metabolism > Xenobiotics biodegradation and metabolism
